# Protein modification > phosphorylation > protein kinase (CDC7)

Organism: Magnolia biondii
Source: MapMan bin assignment (PLAZA 5.0)

Genes assigned to this bin (1):
- MBI04_g28359_MAGBIO

Identifier: 18.4.10
Parent bin: Protein modification > phosphorylation
